Thiamine diphosphate biosynthesis in Thermococcus indicus

Class: Cofactor biosynthesis. Proteins placed by automatic annotation (unreviewed entries).

Sub-pathway: thiamine diphosphate from thiamine phosphate
Step 1 of 1: thiamine-phosphate kinase (EC 2.7.4.16). Genes: thiL (FH039_05135, A0A4Y5SMB4)
  thiamine phosphate + ATP = thiamine diphosphate + ADP [RHEA:15913]

Not placed at a step:
Member: tRNA uracil 4-sulfurtransferase (EC 2.8.1.4). Genes: thiI (FH039_09345, A0A4Y5SLV7)
  [ThiI sulfur-carrier protein]-S-sulfanyl-L-cysteine + a uridine in tRNA + 2 reduced [2Fe-2S]-[ferredoxin] + ATP + H(+) = [ThiI sulfur-carrier protein]-L-cysteine + a 4-thiouridine in tRNA + 2 oxidized [2Fe-2S]-[ferredoxin] + AMP + diphosphate [RHEA:24176]
  [ThiS sulfur-carrier protein]-C-terminal Gly-Gly-AMP + S-sulfanyl-L-cysteinyl-[cysteine desulfurase] + AH2 = [ThiS sulfur-carrier protein]-C-terminal-Gly-aminoethanethioate + L-cysteinyl-[cysteine desulfurase] + A + AMP + 2 H(+) [RHEA:43340]
Member: phosphomethylpyrimidine synthase (EC 4.1.99.17). Genes: thiC (FH039_06470, A0A4Y5SQH5)
  5-amino-1-(5-phospho-beta-D-ribosyl)imidazole + S-adenosyl-L-methionine = 4-amino-2-methyl-5-(phosphooxymethyl)pyrimidine + CO + 5'-deoxyadenosine + formate + L-methionine + 3 H(+) [RHEA:24840]
Member: sulfide-dependent adenosine diphosphate thiazole synthase (EC 2.4.2.59). Genes: thi4 (FH039_06460, A0A4Y5SQR2)
  hydrogen sulfide + glycine + NAD(+) = ADP-5-ethyl-4-methylthiazole-2-carboxylate + nicotinamide + 3 H2O + H(+) [RHEA:55704]
